AGORA2 Streptococcus pneumoniae 70585: Folate metabolism
Organism: Streptococcus pneumoniae 70585
23 reactions and 17 genes.

1. 4-amino-4-deoxychorismate synthase (ADCS), EC 2.6.1.85
   chorismate + L-glutamine => 4-amino-4-deoxychorismate + L-glutamate  (cytosol)
   Genes: 488221.3.1943_21.peg or 488221.3.745_22.peg

2. 4-aminobenzoate synthase (ADCL), EC 4.1.3.38
   4-amino-4-deoxychorismate => 4-Aminobenzoate + proton + Pyruvate  (cytosol)
   Genes: 488221.3.745_22.peg

3. dihydropteroate synthase (DHPS), EC 2.5.1.15
   2-Amino-4-hydroxy-6-hydroxymethyl-7,8-dihydropteridine + 4-Aminobenzoate => Dihydropteroate + Water  (cytosol)
   Genes: SP70585_RS01725

4. dihydrofolate synthase (DHFS), EC 6.3.2.12
   ATP + Dihydropteroate + L-glutamate => ADP + 7,8-Dihydrofolate + proton + hydrogenphosphate  (cytosol)
   Genes: 488221.3.256_11_19.peg or 488221.3.356_11_19.peg

5. dihydrofolate reductase (DHFOR2), EC 1.5.1.3
   7,8-Dihydrofolate + Nicotinamide adenine dinucleotide phosphate <=> Folate + Nicotinamide adenine dinucleotide phosphate - reduced  (cytosol)
   Genes: SP70585_RS07985

6. Dihydrofolate Reductase (DHFR), EC 1.5.1.3
   7,8-Dihydrofolate + proton + Nicotinamide adenine dinucleotide phosphate - reduced <=> Nicotinamide adenine dinucleotide phosphate + 5,6,7,8-Tetrahydrofolate  (cytosol)
   Genes: 488221.3.1662_12.peg

7. TetrahydrofolateL-glutamate gamma-ligase (ADP-forming) (FPGS_tm), EC 6.3.2.17
   ATP + L-glutamate + 5,6,7,8-Tetrahydrofolate => ADP + proton + hydrogenphosphate + Tetrahydrofolyl-[Glu](2)  (cytosol)
   Genes: 488221.3.256_11_19.peg or 488221.3.356_11_19.peg

8. Formate-Tetrahydrofolate Ligase (FTHFL), EC 6.3.2.17
   ATP + Formate + 5,6,7,8-Tetrahydrofolate => 10-Formyltetrahydrofolate + ADP + hydrogenphosphate  (cytosol)
   Genes: SP70585_RS06350

9. Folylpolyglutamate Synthetase (10Fthf) (FPGS7), EC 6.3.2.17
   10-Formyltetrahydrofolate + ATP + 4 L-glutamate => 10-formyltetrahydrofolate-[Glu](5) + ADP + 3 Water + proton + hydrogenphosphate  (cytosol)
   Genes: (SP70585_RS01730 or SP70585_RS01255) and (SP70585_RS01730 or SP70585_RS01255)

10. Methenyltetrahydrofolate Cyclohydrolase (MTHFC), EC 3.5.4.9
   Water + 5,10-Methenyltetrahydrofolate <=> 10-Formyltetrahydrofolate + proton  (cytosol)
   Genes: SP70585_RS06350 or (SP70585_RS04260 and SP70585_RS04260)

11. dihydropteroate synthase (FOLD3), EC 2.5.1.15
   2-Amino-4-hydroxy-6-hydroxymethyl-7,8-dihydropteridine diphosphate + 4-Aminobenzoate => Dihydropteroate + Diphosphate  (cytosol)
   Genes: 488221.3.355.peg

12. Meso-diaminopimelate D-dehydrogenase (DAPMDH), EC 1.4.1.16
   meso-2,6-Diaminoheptanedioate + Water + Nicotinamide adenine dinucleotide phosphate <=> proton + L-2-Amino-6-oxopimelate + Nicotinamide adenine dinucleotide phosphate - reduced + Ammonium  (cytosol)
   Genes: 488221.3.2103.peg

13. Dihydroneopterin triphosphate pyrophosphatase (DNTPPA), EC 3.6.1.-
   7,8-dihydroneopterin 3-triphosphate(4-) + Water => Dihydroneopterin monophosphate + proton + Diphosphate  (cytosol)

14. Dihydroneopterin monophosphate dephosphorylase (DNMPPA), EC 3.6.1.-
   Dihydroneopterin monophosphate + Water => Dihydroneopterin + hydrogenphosphate  (cytosol)

15. dihydroneopterin aldolase (DHNPA), EC 4.1.2.25
   Dihydroneopterin => 2-Amino-4-hydroxy-6-hydroxymethyl-7,8-dihydropteridine + glycolaldehyde  (cytosol)
   Genes: 488221.3.358_7.peg

16. 2-amino-4-hydroxy-6-hydroxymethyldihydropteridine diphosphokinase (HPPK), EC 2.7.6.3
   2-Amino-4-hydroxy-6-hydroxymethyl-7,8-dihydropteridine + ATP => 2-Amino-4-hydroxy-6-hydroxymethyl-7,8-dihydropteridine diphosphate + AMP + proton  (cytosol)
   Genes: 488221.3.358_7.peg

17. 5-Formethyltetrahydrofolate Cyclo-Ligase (FTHFCL), EC 6.3.3.2
   5-formyltetrahydrofolate(2-) + ATP => ADP + 5,10-Methenyltetrahydrofolate + hydrogenphosphate  (cytosol)
   Genes: SP70585_RS10925

18. Methylenetetrahydrofolate Dehydrogenase (NADP) (MTHFD), EC 1.5.1.5
   5,10-Methylenetetrahydrofolate + Nicotinamide adenine dinucleotide phosphate <=> 5,10-Methenyltetrahydrofolate + Nicotinamide adenine dinucleotide phosphate - reduced  (cytosol)
   Genes: SP70585_RS04260 and SP70585_RS04260

19. methylenetetrahydrofolate reductase NADPH2 (METFR), EC 1.5.1.20
   5-Methyltetrahydrofolate + Nicotinamide adenine dinucleotide phosphate <=> 2 proton + 5,10-Methylenetetrahydrofolate + Nicotinamide adenine dinucleotide phosphate - reduced  (cytosol)
   Genes: SP70585_RS03205

20. GTP 7, 8-8, 9-Dihydrolase (r0120), EC 3.5.4.16
   GTP + Water => Formamidopyrimidine nucleoside triphosphate  (cytosol)
   Genes: SP70585_RS01735

21. Formamidopyrimidine Nucleoside Triphosphate 7, 8-8, 9-Dihydrolase (r0775), EC 3.5.4.16
   Formamidopyrimidine nucleoside triphosphate + Water => 2,5-Diaminopyrimidine nucleoside triphosphate + Formate + proton  (cytosol)
   Genes: SP70585_RS01735

22. GTP 7, 8-8, 9-Dihydrolase (r0777), EC 3.5.4.16
   2,5-Diaminopyrimidine nucleoside triphosphate => 2,5-Diamino-6-(5-triphosphoryl-3,4-trihydroxy-2-oxopentyl)- amino-4-oxopyrimidine  (cytosol)
   Genes: SP70585_RS01735

23. 2-Amino-4-Hydroxy-6- (Erythro-1, 2, 3-Trihydroxypropyl) Dihydropteridine Triphosphate 7, 8-8, 9-Dihydrolase (r0708), EC 3.5.4.16
   7,8-dihydroneopterin 3-triphosphate(4-) + Water => 2,5-Diamino-6-(5-triphosphoryl-3,4-trihydroxy-2-oxopentyl)- amino-4-oxopyrimidine  (cytosol)
   Genes: SP70585_RS01735